Clusters of the STRING functional association network
Organism: Brachypodium distachyon

Mixed, incl. Domain of unknown function DUF4050, and Phosphoglycerate dehydrogenase activity: LOC100834614, A0A0Q3MEB4, I1H7S1_BRADI, I1HM86_BRADI, I1HSZ1_BRADI, I1IFX1_BRADI
Transcription factor RADIALIS-like, and Zinc finger protein CONSTANS-like: A0A2K2CUC8, I1H0B0_BRADI, I1H0B5_BRADI, I1HQ42_BRADI, I1HQ43_BRADI
Mixed, incl. Phosphoglycerate dehydrogenase activity, and Myosin S1 fragment, N-terminal: LOC100833559, C3SAE0_BRADI, I1GMS4_BRADI, I1GNB7_BRADI, I1HE38_BRADI, I1HPY6_BRADI, I1HVP0_BRADI
Mixed, incl. Root cap, and Jacalin-like lectin domain, plant: A0A0Q3EPU7, A0A0Q3ERU5, A0A0Q3EVU7, LOC100822951, LOC104581973, LOC100831104, LOC100823098, LOC100836641, A0A0Q3JP89, LOC100840946, A0A0Q3N8F0, A0A2K2CVU9, A0A2K2CYW2, LOC104584250, A0A2K2D629, A0A2K2D6F2, LOC100841835, LOC100834610, A0A2K2DQV4, A0A2K2DSW8, C3SAD5_BRADI, I1GP37_BRADI, I1GRD0_BRADI, I1GSC8_BRADI, I1GXG4_BRADI, I1H2H5_BRADI, I1H899_BRADI, I1HBJ5_BRADI, I1HDV3_BRADI, I1HML7_BRADI, I1HN29_BRADI, I1HT95_BRADI, I1HVK0_BRADI, I1HVK2_BRADI, I1HZ65_BRADI, I1HZK9_BRADI, I1HZL0_BRADI, I1I0H5_BRADI, I1I6F5_BRADI, I1I912_BRADI, I1I9X8_BRADI, I1IAU2_BRADI, I1ICL8_BRADI, I1IIF0_BRADI, I1ILL0_BRADI, I1INN4_BRADI, I1IS78_BRADI, I1IUD2_BRADI, I1IUD4_BRADI, I1IXG8_BRADI
Mixed, incl. Root cap, and Jacalin-like lectin domain, plant: A0A0Q3EPU7, A0A0Q3ERU5, A0A0Q3EVU7, LOC100822951, LOC104581973, LOC100831104, LOC100823098, LOC100836641, A0A0Q3JP89, LOC100840946, A0A0Q3N8F0, A0A2K2CVU9, A0A2K2CYW2, LOC104584250, A0A2K2D629, A0A2K2D6F2, LOC100841835, LOC100834610, A0A2K2DQV4, C3SAD5_BRADI, I1GP37_BRADI, I1GRD0_BRADI, I1GSC8_BRADI, I1GXG4_BRADI, I1H2H5_BRADI, I1H899_BRADI, I1HBJ5_BRADI, I1HDV3_BRADI, I1HML7_BRADI, I1HN29_BRADI, I1HT95_BRADI, I1HVK0_BRADI, I1HVK2_BRADI, I1HZ65_BRADI, I1HZK9_BRADI, I1HZL0_BRADI, I1I912_BRADI, I1I9X8_BRADI, I1IAU2_BRADI, I1IIF0_BRADI, I1INN4_BRADI, I1IS78_BRADI, I1IUD2_BRADI, I1IUD4_BRADI, I1IXG8_BRADI
Mixed, incl. Jacalin-like lectin domain, plant, and Root cap: A0A0Q3EPU7, A0A0Q3ERU5, A0A0Q3EVU7, LOC100822951, LOC100823098, LOC100836641, A0A0Q3JP89, LOC100840946, A0A0Q3N8F0, A0A2K2CVU9, A0A2K2CYW2, LOC104584250, A0A2K2D629, A0A2K2D6F2, LOC100841835, LOC100834610, A0A2K2DQV4, C3SAD5_BRADI, I1GP37_BRADI, I1GRD0_BRADI, I1GSC8_BRADI, I1GXG4_BRADI, I1H2H5_BRADI, I1H899_BRADI, I1HBJ5_BRADI, I1HDV3_BRADI, I1HML7_BRADI, I1HN29_BRADI, I1HT95_BRADI, I1HVK0_BRADI, I1I912_BRADI, I1I9X8_BRADI, I1IAU2_BRADI, I1IIF0_BRADI, I1INN4_BRADI, I1IUD2_BRADI, I1IUD4_BRADI
Mixed, incl. Jacalin-like lectin domain, plant, and Methionine S-methyltransferase: A0A0Q3EPU7, A0A0Q3ERU5, A0A0Q3EVU7, LOC100823098, LOC100836641, A0A0Q3JP89, LOC100840946, A0A0Q3N8F0, A0A2K2CVU9, A0A2K2CYW2, LOC104584250, A0A2K2D629, A0A2K2D6F2, A0A2K2DQV4, C3SAD5_BRADI, I1GP37_BRADI, I1GRD0_BRADI, I1GSC8_BRADI, I1GXG4_BRADI, I1H2H5_BRADI, I1HBJ5_BRADI, I1HDV3_BRADI, I1HVK0_BRADI, I1I912_BRADI, I1I9X8_BRADI, I1IAU2_BRADI, I1IIF0_BRADI, I1INN4_BRADI
Mostly uncharacterized, incl. Transmembrane Fragile-X-F protein , and Methionine S-methyltransferase: A0A0Q3EPU7, A0A0Q3ERU5, A0A0Q3EVU7, LOC100823098, A0A0Q3JP89, LOC100840946, A0A0Q3N8F0, A0A2K2CVU9, A0A2K2CYW2, LOC104584250, A0A2K2D629, A0A2K2DQV4, C3SAD5_BRADI, I1GP37_BRADI, I1GRD0_BRADI, I1GSC8_BRADI, I1GXG4_BRADI, I1H2H5_BRADI, I1HBJ5_BRADI, I1I912_BRADI, I1I9X8_BRADI, I1IAU2_BRADI, I1IIF0_BRADI
Mixed, incl. Methionine S-methyltransferase, and Domain of unknown function DUF4057: A0A0Q3EPU7, A0A0Q3EVU7, LOC100823098, A0A0Q3JP89, LOC100840946, A0A0Q3N8F0, A0A2K2CYW2, A0A2K2D629, A0A2K2DQV4, C3SAD5_BRADI, I1GP37_BRADI, I1GRD0_BRADI, I1GSC8_BRADI, I1H2H5_BRADI, I1I912_BRADI, I1I9X8_BRADI, I1IAU2_BRADI, I1IIF0_BRADI
Mixed, incl. tRNA (adenine) methyltransferase activity, and Methionine S-methyltransferase: A0A0Q3EVU7, A0A0Q3JP89, A0A0Q3N8F0, I1GRD0_BRADI, I1GSC8_BRADI, I1H2H5_BRADI, I1I912_BRADI, I1I9X8_BRADI
Mixed, incl. Transmembrane Fragile-X-F protein , and Etioplast membrane: A0A0Q3EPU7, LOC100840946, A0A2K2DQV4, C3SAD5_BRADI, I1GP37_BRADI
Mixed, incl. Root cap, and Organ growth: LOC100834610, I1H899_BRADI, I1HML7_BRADI, I1HT95_BRADI, I1IUD2_BRADI, I1IUD4_BRADI
Mixed, incl. Root cap, and NPH3 domain: LOC104581973, I1HVK2_BRADI, I1HZ65_BRADI, I1HZK9_BRADI, I1HZL0_BRADI, I1IS78_BRADI
Mixed, incl. BRO1 domain-containing protein BROX, and Mediator of RNA polymerase II transcription subunit 26a/b-like: A0A2K2DSW8, I1I0H5_BRADI, I1I6F5_BRADI, I1ICL8_BRADI, I1ILL0_BRADI
Mixed, incl. 11-S seed storage protein, plant, and Domain of unknown function DUF4057: A0A0Q3GAP1, LOC100834356, A0A0Q3KAB9, A0A0Q3QMG1, LOC104585057, LOC100844795, LOC100836970, A0A2K2DCH2, A0A2K2DGS3, I1GMC8_BRADI, I1GPS5_BRADI, I1GS40_BRADI, I1GUK6_BRADI, I1GVA4_BRADI, I1GWC5_BRADI, I1H4X8_BRADI, I1H777_BRADI, I1HBK3_BRADI, I1HC57_BRADI, I1HC87_BRADI, I1HDW9_BRADI, I1HNH9_BRADI, I1HNJ9_BRADI, I1IPF2_BRADI, I1IX48_BRADI, I1IYD6_BRADI, I1J1E6_BRADI
Mostly uncharacterized, incl. Domain of unknown function DUF4057, and Regulation of cellular amine metabolic process: A0A0Q3GAP1, LOC100834356, A0A0Q3KAB9, A0A0Q3QMG1, LOC104585057, LOC100844795, LOC100836970, A0A2K2DGS3, I1GS40_BRADI, I1GUK6_BRADI, I1GVA4_BRADI, I1GWC5_BRADI, I1H4X8_BRADI, I1H777_BRADI, I1HBK3_BRADI, I1HC57_BRADI, I1HDW9_BRADI, I1HNJ9_BRADI, I1IX48_BRADI, I1IYD6_BRADI, I1J1E6_BRADI
Mixed, incl. Domain of unknown function DUF4057, and Regulation of cellular amine metabolic process: A0A0Q3GAP1, A0A0Q3QMG1, LOC100844795, A0A2K2DGS3, I1GS40_BRADI, I1GUK6_BRADI, I1GWC5_BRADI, I1H4X8_BRADI, I1H777_BRADI, I1HBK3_BRADI, I1HC57_BRADI, I1HNJ9_BRADI, I1IX48_BRADI, I1IYD6_BRADI
Mixed, incl. Regulation of cellular amine metabolic process, and Polycistronic mRNA processing: A0A0Q3GAP1, A0A0Q3QMG1, I1GS40_BRADI, I1GWC5_BRADI, I1HBK3_BRADI
Thylakoid lumen: A0A0Q3F216, A0A0Q3NSR7, I1GP49_BRADI, I1GTD6_BRADI, I1HB99_BRADI, I1I2M8_BRADI, I1IC12_BRADI
Mixed, incl. Domain of unknown function DUF4057, and Auxin efflux carrier, plant type: A0A2K2DGS3, I1GUK6_BRADI, I1H4X8_BRADI, I1H777_BRADI, I1HC57_BRADI, I1HNJ9_BRADI, I1IYD6_BRADI
Mixed, incl. LOTUS-like domain, and 11-S seed storage protein, plant: LOC100834356, A0A0Q3KAB9, LOC104585057, I1GVA4_BRADI, I1HDW9_BRADI
11-S seed storage protein, plant, and Small hydrophilic plant seed protein: A0A2K2DCH2, I1GMC8_BRADI, I1GPS5_BRADI, I1HC87_BRADI, I1HNH9_BRADI, I1IPF2_BRADI
Mostly uncharacterized, incl. VMA21-like domain, and Protein LIN37: LOC100837578, A0A0Q3KE35, A0A0Q3KIL0, A0A0Q3KV68, A0A0Q3RMB2, A0A2K2DAS2, A0A2K2DGM2, I1H1L6_BRADI, I1H820_BRADI, I1H853_BRADI, I1HAK7_BRADI, I1HNN0_BRADI, I1HQU3_BRADI, I1HS05_BRADI, I1HY36_BRADI, I1I3H8_BRADI, I1I5F7_BRADI, I1IFM5_BRADI, I1IGV0_BRADI, I1IUB7_BRADI, I1IUH6_BRADI, I1J1N5_BRADI, I1J1R0_BRADI, I1J2E1_BRADI
Mixed, incl. VMA21-like domain, and snRNA transcription: A0A0Q3KIL0, A0A0Q3RMB2, I1H820_BRADI, I1H853_BRADI, I1HAK7_BRADI, I1HQU3_BRADI, I1HS05_BRADI, I1HY36_BRADI, I1I3H8_BRADI, I1I5F7_BRADI, I1IGV0_BRADI, I1IUB7_BRADI, I1J1N5_BRADI, I1J1R0_BRADI, I1J2E1_BRADI
Mixed, incl. VMA21-like domain, and Stress enhanced protein 1/2, chloroplastic: A0A0Q3KIL0, I1H820_BRADI, I1HS05_BRADI, I1J1N5_BRADI, I1J1R0_BRADI, I1J2E1_BRADI
Mixed, incl. snRNA transcription, and Plant specific mitochondrial import receptor subunit TOM20: I1H853_BRADI, I1HAK7_BRADI, I1HQU3_BRADI, I1I5F7_BRADI, I1IGV0_BRADI, I1IUB7_BRADI
Mixed, incl. Pre-mRNA-splicing factor 38, and R3H domain: A0A0Q3KV68, A0A2K2DAS2, I1HNN0_BRADI, I1IFM5_BRADI, I1IUH6_BRADI
Mixed, incl. Phenylacetic acid degradation-related domain, and Haem oxygenase HugZ-like superfamily: LOC100831635, LOC100843445, I1H416_BRADI, I1HXI0_BRADI, I1IIL3_BRADI
Mixed, incl. Photosynthetic electron transport in photosystem I, and Quinone binding: A0A0Q3PUX5, A0A2K2CYL3, A0A2K2DF27, I1GNB4_BRADI, I1GWS9_BRADI, I1H3H5_BRADI, I1HA99_BRADI, I1HMY6_BRADI, I1I064_BRADI, I1I195_BRADI, I1II96_BRADI, I1IMJ9_BRADI
glucose-6-phosphate 1-epimerase activity, and Quinone binding: A0A2K2CYL3, I1GNB4_BRADI, I1I195_BRADI, I1II96_BRADI, I1IMJ9_BRADI
Mixed, incl. NADH dehydrogenase complex assembly: A0A0Q3PUX5, A0A2K2DF27, I1GWS9_BRADI, I1H3H5_BRADI, I1HA99_BRADI
Mixed, incl. Neurobeachin, alpha-solenoid region, and Kinesin motor domain, conserved site: LOC100838379, LOC100828626, LOC100842757, LOC100839906, I1H2A8_BRADI
Mixed, incl. Inositol 5-phosphatase, and Putative lipopolysaccharide-modifying enzyme.: LOC100832633, A0A2K2CVS2, I1GW87_BRADI, I1GWH8_BRADI, I1GZ83_BRADI, I1H763_BRADI, I1HRA8_BRADI, I1I8G7_BRADI, I1I8R9_BRADI, I1I996_BRADI
Mixed, incl. Inositol 5-phosphatase, and Glycine rich nucleic binding domain: A0A2K2CVS2, I1GW87_BRADI, I1GWH8_BRADI, I1I8G7_BRADI, I1I8R9_BRADI
MULE transposase domain, and Zinc finger, PMZ-type: A0A0Q3E4T2, LOC112268560, A0A0Q3ENC3, A0A0Q3EP55, A0A0Q3FB50, A0A0Q3FXT7, A0A0Q3G0X3, A0A0Q3H1G6, LOC100828746, LOC106866612, A0A0Q3IKU7, A0A0Q3INS7, LOC100821820, A0A0Q3JDN1, A0A0Q3JP22, A0A0Q3L538, A0A0Q3MTN0, LOC100830070, LOC100834666, A0A2K2CG64, A0A2K2CGN8, A0A2K2CH37, A0A2K2CM24, A0A2K2CMU2, A0A2K2CN35, A0A2K2CNC2, A0A2K2CNI2, A0A2K2CNL7, A0A2K2CPB2, A0A2K2CPC5, A0A2K2CR75, LOC112272425, LOC112271820, A0A2K2D196, A0A2K2D5N8, A0A2K2D709, A0A2K2D9Q2, A0A2K2D9R2, A0A2K2DA07, A0A2K2DAG7, A0A2K2DC79, A0A2K2DDH1, A0A2K2DH86, A0A2K2DKR4, A0A2K2DNH2, A0A2K2DQ08, A0A2K2DQW8, A0A2K2DQY4, A0A2K2DUR8, I1HJP2_BRADI, I1HMH8_BRADI, I1ICH1_BRADI, I1IRK3_BRADI, I1IZ34_BRADI
MULE transposase domain, and Zinc finger, PMZ-type: A0A0Q3E4T2, LOC112268560, A0A0Q3ENC3, A0A0Q3EP55, A0A0Q3FB50, A0A0Q3G0X3, A0A0Q3H1G6, LOC100828746, LOC106866612, A0A0Q3IKU7, A0A0Q3INS7, LOC100821820, A0A0Q3JDN1, A0A0Q3L538, A0A0Q3MTN0, LOC100830070, LOC100834666, A0A2K2CG64, A0A2K2CGN8, A0A2K2CH37, A0A2K2CMU2, A0A2K2CN35, A0A2K2CNC2, A0A2K2CNI2, A0A2K2CNL7, A0A2K2CPB2, A0A2K2CPC5, A0A2K2CR75, LOC112272425, A0A2K2D196, A0A2K2D5N8, A0A2K2D709, A0A2K2D9Q2, A0A2K2D9R2, A0A2K2DA07, A0A2K2DAG7, A0A2K2DC79, A0A2K2DDH1, A0A2K2DH86, A0A2K2DKR4, A0A2K2DQ08, A0A2K2DQW8, A0A2K2DQY4, A0A2K2DUR8, I1HJP2_BRADI, I1HMH8_BRADI, I1ICH1_BRADI, I1IRK3_BRADI, I1IZ34_BRADI
FAR1 DNA-binding domain, and FHY3/FAR1 family: A0A0Q3E4T2, LOC112268560, A0A0Q3ENC3, A0A0Q3EP55, A0A0Q3FB50, A0A0Q3G0X3, A0A0Q3H1G6, LOC100828746, LOC106866612, LOC100821820, A0A0Q3JDN1, A0A0Q3L538, A0A0Q3MTN0, LOC100830070, LOC100834666, A0A2K2CG64, A0A2K2CGN8, A0A2K2CH37, A0A2K2CMU2, A0A2K2CN35, A0A2K2CNC2, A0A2K2CNI2, A0A2K2CNL7, A0A2K2CPB2, A0A2K2CPC5, A0A2K2CR75, LOC112272425, A0A2K2D196, A0A2K2D5N8, A0A2K2D709, A0A2K2D9Q2, A0A2K2D9R2, A0A2K2DAG7, A0A2K2DC79, A0A2K2DH86, A0A2K2DQ08, A0A2K2DQW8, A0A2K2DQY4, A0A2K2DUR8, I1HJP2_BRADI, I1HMH8_BRADI, I1ICH1_BRADI, I1IRK3_BRADI, I1IZ34_BRADI
FAR1 DNA-binding domain, and FHY3/FAR1 family: LOC112268560, A0A0Q3ENC3, A0A0Q3EP55, A0A0Q3G0X3, A0A0Q3H1G6, LOC100828746, LOC106866612, LOC100821820, A0A0Q3L538, A0A0Q3MTN0, LOC100830070, LOC100834666, A0A2K2CGN8, A0A2K2CH37, A0A2K2CMU2, A0A2K2CN35, A0A2K2CNC2, A0A2K2CNI2, A0A2K2CNL7, A0A2K2CPB2, A0A2K2CPC5, A0A2K2CR75, LOC112272425, A0A2K2D5N8, A0A2K2D709, A0A2K2D9Q2, A0A2K2D9R2, A0A2K2DAG7, A0A2K2DC79, A0A2K2DH86, A0A2K2DQ08, A0A2K2DQW8, A0A2K2DUR8, I1HJP2_BRADI, I1ICH1_BRADI, I1IRK3_BRADI, I1IZ34_BRADI
FAR1 DNA-binding domain, and Plant mutator transposase zinc finger: LOC112268560, A0A0Q3ENC3, LOC100828746, LOC100821820, A0A0Q3L538, LOC100834666, A0A2K2CGN8, A0A2K2CH37, A0A2K2CNI2, A0A2K2CNL7, A0A2K2CPB2, A0A2K2CPC5, LOC112272425, A0A2K2D5N8, A0A2K2D709, A0A2K2D9R2, A0A2K2DAG7, A0A2K2DC79, A0A2K2DH86, A0A2K2DQW8, A0A2K2DUR8, I1HJP2_BRADI, I1ICH1_BRADI, I1IRK3_BRADI, I1IZ34_BRADI
FHY3/FAR1 family, and FAR1 DNA binding domain: LOC112268560, LOC100828746, LOC100821820, A0A0Q3L538, LOC100834666, A0A2K2CNI2, A0A2K2CNL7, A0A2K2CPC5, A0A2K2D709, A0A2K2D9R2, A0A2K2DAG7, A0A2K2DH86, A0A2K2DQW8, I1HJP2_BRADI, I1IRK3_BRADI
